A KEGG organism pathway
Organism: Pseudodesulfovibrio indicus (Prokaryotes > Bacteria > Thermodesulfobacteriota > Pseudodesulfovibrio)
Projected from a reference pathway through KEGG orthologs, so not all of it need apply to this organism.
Only part of this genome's gene assignments is listed here.

Reaction sequence 1 (genes listed for only part of it):
Step 1: Sulfate <=> Adenylyl sulfate. ATP + Sulfate <=> Diphosphate + Adenylyl sulfate (R00529, EC 2.7.7.4). Catalysed by sulfate adenylyltransferase: sat (AWY79_04190), AWY79_13965.
Step 2: Adenylyl sulfate <=> Sulfite. AMP + Sulfite + FAD <=> Adenylyl sulfate + FADH2 (R08553, EC 1.8.99.2). Catalysed by adenylylsulfate reductase, subunit A: AWY79_04200; adenylylsulfate reductase, subunit B: AWY79_04195.
Step 3: Sulfite <=> Protein-trisulfide. Reaction R00861.
Step 4: Protein-trisulfide <=> Hydrogen sulfide. Reaction R13227.

Further reactions:
L-Serine => O-Acetyl-L-serine. L-Serine + Acetyl-CoA <=> O-Acetyl-L-serine + CoA (R00586, EC 2.3.1.30). Catalysed by serine O-acetyltransferase: AWY79_12440.
O-Succinyl-L-homoserine + Hydrogen sulfide => Succinate + L-Homocysteine. O-Succinyl-L-homoserine + Hydrogen sulfide <=> L-Homocysteine + Succinate (R01288, EC 2.5.1.48). Catalysed by cystathionine gamma-synthase: AWY79_03740.
L-Homoserine => O-Succinyl-L-homoserine. Succinyl-CoA + L-Homoserine <=> CoA + O-Succinyl-L-homoserine (R01777, EC 2.3.1.46). Catalysed by homoserine O-acetyltransferase/O-succinyltransferase: metX (AWY79_01780).

Other genes on the map:
AWY79_01485: ABC transporter substrate-binding protein [K15553]

The pathway described above: Sulfur metabolism - Pseudodesulfovibrio indicus
KEGG pathway dej00920
Class: Metabolism > Energy metabolism

Sulfur is an essential element for life and the metabolism of organic sulfur compounds plays an important role in the global sulfur cycle. Sulfur occurs in various oxidation states ranging from +6 in sulfate to -2 in sulfide (H2S). Sulfate reduction can occur in both an energy consuming assimilatory pathway and an energy producing dissimilatory pathway. The assimilatory pathway, which is found in a wide range of organisms, produces reduced sulfur compounds for the biosynthesis of S-containing amino acids and does not lead to direct excretion of sulfide. In the dissimilatory pathway, which is restricted to obligatory anaerobic bacterial and archaeal lineages, sulfate (or sulfur) is the terminal electron acceptor of the respiratory chain producing large quantities of inorganic sulfide. Both pathways start from the activation of sulfate by reaction with ATP to form adenylyl sulfate (APS). In the assimilatory pathway APS is converted to 3'-phosphoadenylyl sulfate (PAPS) and then reduced to sulfite, and sulfite is further reduced to sulfide by the assimilatory sulfite reductase. In the dissimilatory pathway APS is directly reduced to sulfite, and sulfite is further reduced to sulfide by the dissimilatory sulfite reductase. The capacity for oxidation of sulfur is quite widespread among bacteria and archaea, comprising phototrophs and chemolithoautotrophs. The SOX (sulfur-oxidation) system is a well-known sulfur oxidation pathway and is found in both photosynthetic and non-photosynthetic sulfur-oxidizing bacteria. Green sulfur bacteria and purple sulfur bacteria carry out anoxygenic photosynthesis with reduced sulfur compounds such as sulfide and elemental sulfur, as well as thiosulfate (in some species with the SOX system), as the electron donor for photoautotrophic growth. In some chemolithoautotrophic sulfur oxidizers (such as Thiobacillus denitrificans), it has been suggested that dissimilatory sulfur reduction enzymes operate in the reverse direction, forming a sulfur oxidation pathway from sulfite to APS and then to sulfate.

Modules complete in this genome:
Cysteine biosynthesis, serine => cysteine (M00021)
